IAA biosynthesis VI (via indole-3-acetamide)

Organism: Pisum sativum
Source: Plant Reactome R-PSA-1119388; GO: obsolete indoleacetic acid biosynthetic process via tryptophan (GO:0009848)

Inferred computationally, by protein orthology, from the curated rice pathway; names of forms and residue numbers follow that pathway's proteins.

Parent pathway: Hormone signaling, transport, and metabolism

Steps:

1. indole acetamide hydrolase/amidase
indole-3-acetamide + H2O -> IAA + NH3
Takes place in: cytosol
Enzyme or catalyst: Psat6g149520, amidase activity (EC 3.5.1.4)
Where:
  IAA = indole-3-acetic acid

Members (1): Psat6g149520